# Thiamine metabolism - Aquimarina besae
KEGG pathway abez00730
Organism: Aquimarina besae (Prokaryotes > Bacteria > Bacteroidota > Aquimarina)
Projected from a reference pathway through KEGG orthologs, so not all of it need apply to this organism.
Only part of this genome's gene assignments is listed here.
Class: Metabolism > Metabolism of cofactors and vitamins

## Reactions
L-Tyrosine => Iminoglycine. L-Tyrosine + S-Adenosyl-L-methionine + Reduced acceptor <=> Iminoglycine + 4-Cresol + 5'-Deoxyadenosine + L-Methionine + Acceptor (R10246, EC 4.1.99.19). Catalysed by 2-iminoacetate synthase: thiH (ACE94K_02310).
Aminoimidazole ribotide => 4-Amino-2-methyl-5-(phosphooxymethyl)pyrimidine. Aminoimidazole ribotide + S-Adenosyl-L-methionine <=> 4-Amino-2-methyl-5-(phosphooxymethyl)pyrimidine + 5'-Deoxyadenosine + L-Methionine + Formate + CO (R03472, EC 4.1.99.17). Catalysed by phosphomethylpyrimidine synthase: thiC (ACE94K_02340).
Thiamin monophosphate => Thiamin diphosphate. ATP + Thiamin monophosphate <=> ADP + Thiamin diphosphate (R00617, EC 2.7.4.16). Catalysed by thiamine-monophosphate kinase: thiL (ACE94K_03485).
